A KEGG organism pathway
Organism: Perca fluviatilis (European perch) (Eukaryotes > Animals > Fishes > other Teleostei)
Genes are placed on KEGG's reference pathway by orthology. The organism may not use every step.
Only part of this genome's gene assignments is listed here.

## Genes
get3 (120564755): arsenite/tail-anchored protein-transporting ATPase [K01551; EC 7.3.2.7, 7.3.-.-]
srp19 (120560840): signal recognition particle subunit SRP19 [K03105]
srp72 (120566476): signal recognition particle subunit SRP72 [K03108]
srp9 (120547322): signal recognition particle subunit SRP9 [K03109]
sec61g (120552210): protein transport protein SEC61 subunit gamma and related proteins [K07342]
sec61b (120562143): protein transport protein SEC61 subunit beta [K09481]
hspa5 (120545551): endoplasmic reticulum chaperone BiP [K09490; EC 5.6.1.10]
sec63 (120546704): translocation protein SEC63 [K09540]
immp1l (120555616): mitochondrial inner membrane protease subunit 1 [K09647; EC 3.4.21.-]
immp2l (120564646): mitochondrial inner membrane protease subunit 2 [K09648; EC 3.4.21.-]
sec61a1a (120557927): protein transport protein SEC61 subunit alpha [K10956]
120558049: protein transport protein SEC61 subunit alpha [K10956]
sec62 (120568098): translocation protein SEC62 [K12275]
spcs3 (120557048): signal peptidase complex subunit 3 [K12948; EC 3.4.-.-]
srpra (120544241): signal recognition particle receptor subunit alpha [K13431]
get4 (120550843): Golgi to ER traffic protein 4 [K23387]
ubl4a (120560166): ubiquitin-like protein 4 [K23388]
bag6 (120561974): large proline-rich protein BAG6 [K23390]

This pathway is Protein export - Perca fluviatilis (European perch).
KEGG pathway pflt03060
Class: Genetic Information Processing > Folding, sorting and degradation

The protein export is the active transport of proteins from the cytoplasm to the exterior of the cell, or to the periplasmic compartment in Gram-negative bacteria. The sec dependent pathway is the general protein export system that transports newly synthesized proteins into or across the cell membrane. The translocation channel is formed from a conserved trimeric membrane protein complex, called the Sec61/SecY complex. The twin-arginine translocation (Tat) pathway is another protein transport system that transports folded proteins in bacteria, archaea, and chloroplasts. Many Tat systems comprise three functionally different membrane proteins, TatA, TatB, and TatC, but TatA and TatE seem to have overlapping functions, with TatA having by far the more important role.
